Acetyl-CoA biosynthesis in Entamoeba dispar SAW760

Class: Metabolic intermediate biosynthesis. Proteins placed by automatic annotation (unreviewed entries).

Sub-pathway: acetyl-CoA from acetate
Step 1 of 2: acetate kinase (EC 2.7.2.1). Genes: EDI_237080 (B0EU65)
  acetate + ATP = acetyl phosphate + ADP [RHEA:11352]
